2489010.4 (emmamglass/ProbioticsAndWomensHealth): Folate biosynthesis
Organism: Klebsiella africana
17 reactions and 22 genes.
The model file names no subsystems; reactions are grouped by the subsystem or pathway that their identifiers have in BiGG, VMH, KEGG or MetaCyc, so a group may be only a fragment of its pathway.
Identifiers like ndp:E2C04_08820 are KEGG genes, often of other species, which seem to stand in for this genome's matching genes.

1. Molybdenum Cofactor Biosynthesis Protein 1, EC 4.1.99.18
   H2O + GTP → 8-amino-2,12,12-trihydroxy-4,4a,5a,6,9,10,11,11a,12,12a-decahydro-[1,3,2]dioxaphosphinino[4',5':5,6]pyrano[3,2-g]pteridine 2-oxide + PPi + H+  (cytosol)
   Genes: ndp:E2C04_08820 or mtuh:I917_06110 or kpm:KPHS_16370

2. 7-carboxy-7-carbaguanine:ammonia ligase (ADP-forming), EC 6.3.4.20
   2-amino-4-oxo-4,7-dihydro-3H-pyrrolo[2,3-d]pyrimidine-5-carboxylate + ATP + NH3 → 7-Cyano-7-deazaguanine + H2O + ADP + Phosphate + H+  (cytosol)
   Genes: kva:Kvar_3975

3. Aminodeoxychorismate Synthase, EC 2.6.1.85
   L-Glutamine + Chorismate ⇌ L-Glutamate + ADC  (cytosol)
   Genes: rha:RHA1_ro06665 or kpe:KPK_1965 or kpn:KPN_03746 or hco:LOKO_02855

4. 7,8-dihydrofolate synthetase, EC 6.3.2.12, 6.3.2.17
   Dihydropteroate + ATP + L-Glutamate → Dihydrofolate + ADP + Phosphate + H+  (cytosol)
   Genes: kqu:AVR78_22830

5. Aminodeoxychorismate Lyase, EC 4.1.3.38
   ADC → ABEE + Pyruvate + H+  (cytosol)
   Genes: kqv:B8P98_17770

6. (2-amino-4-hydroxy-7,8-dihydropteridin-6-yl)methyl-diphosphate:4-aminobenzoate 2-amino-4-hydroxydihydropteridine-6-methenyltransferase, EC 2.5.1.15
   2-Amino-4-hydroxy-6-hydroxymethyl-7-8-dihydropteridinediphosphate + ABEE → PPi + Dihydropteroate  (cytosol)
   Genes: kqv:B8P98_02840

7. 2-Amino-4-hydroxy-6-hydroxymethyl-7,8-dihydropteridine:4-, EC 2.5.1.15
   6-hydroxymethyl dihydropterin + ABEE ⇌ H2O + Dihydropteroate  (cytosol)
   Genes: kqv:B8P98_02840

8. Gtp 8,9-Hydrolase, EC 3.5.4.16
   H2O + GTP → Formamidopyrimidine nucleoside triphosphate + H+  (cytosol)
   Genes: kqv:B8P98_08870 or ruk:A4V00_00365

9. Formamidopyrimidine Nucleoside Triphosphate Amidohydrolase, EC 3.5.4.16
   H2O + Formamidopyrimidine nucleoside triphosphate ⇌ 2,5-Diaminopyrimidine nucleoside triphosphate + Formate + H+  (cytosol)
   Genes: kqv:B8P98_08870 or ruk:A4V00_00365

10. 2,5-Diaminopyrimidine Nucleoside Triphosphate Mutase, EC 3.5.4.16
   2,5-Diaminopyrimidine nucleoside triphosphate ⇌ 2,5-Diamino-6-(5'-triphosphoryl-3',4'-trihydroxy-2'-oxopentyl)- amino-4-oxopyrimidine  (cytosol)
   Genes: kqv:B8P98_08870 or ruk:A4V00_00365

11. 2-Amino-4-Hydroxy-6-(Erythro-1,2,3-Trihydroxypropyl) Dihydropteridine Triphosphate Hydrolase, EC 3.5.4.16
   2,5-Diamino-6-(5'-triphosphoryl-3',4'-trihydroxy-2'-oxopentyl)- amino-4-oxopyrimidine → H2O + 7,8-Dihydroneopterin 3'-triphosphate  (cytosol)
   Genes: kqv:B8P98_08870 or ruk:A4V00_00365

12. 2-Amino-4-Hydroxy-6-(Erythro-1,2,3-Trihydroxypropyl) Dihydropteridine Triphosphate Phosphohydrolase (Alkaline Optimum), EC 3.1.3.1
   7,8-Dihydroneopterin 3'-triphosphate + 3 H2O → Dihydroneopterin + 3 Phosphate + 2 H+  (cytosol)
   Genes: llm:llmg_1854 or kpm:KPHS_10650

13. Dihydroneopterin Aldolase, EC 4.1.2.25
   Dihydroneopterin ⇌ Glycolaldehyde + 6-hydroxymethyl dihydropterin  (cytosol)
   Genes: pbf:CFX0092_A3388 or kpn:KPN_03462

14. 2-amino-4-hydroxy-6-hydroxymethyldihydropteridine diphosphokinase, EC 2.7.6.3
   ATP + 6-hydroxymethyl dihydropterin ⇌ AMP + 2 H+ + 2-Amino-4-hydroxy-6-hydroxymethyl-7-8-dihydropteridinediphosphate  (cytosol)
   Genes: glj:GKIL_3835 or kpn:KPN_00142

15. Dihydroneopterin triphosphate pyrophosphatase, EC 3.6.1.-, 3.6.1.67
   H2O + 7,8-Dihydroneopterin 3'-triphosphate → Dihydroneopterin phosphate + PPi + H+  (cytosol)
   Genes: kpn:KPN_02379 or azd:CDA09_17720

16. 2-Amino-4-Hydroxy-6-(Erythro-1,2,3-Trihydroxypropyl) Dihydropteridine Triphosphate Lyase, EC 4.2.3.12
   7,8-Dihydroneopterin 3'-triphosphate ⇌ 6-Pyruvoyltetrahydropterin + Triphosphate  (cytosol)
   Genes: kpn:KPN_03120

17. 7,8-Dihydroneopterin 3'-Triphosphate Acetaldehyde-Lyase (6-Carboxy-5,6,7,8-Tetrahydropterin And Triphosphate-Forming), EC 4.1.2.50
   H2O + 7,8-Dihydroneopterin 3'-triphosphate ⇌ 2-amino-4-oxo-3,4,5,6,7,8-hexahydropteridine-6-carboxylate + H+ + Acetaldehyde + Triphosphate  (cytosol)
   Genes: kpn:KPN_03120

Genes: llm:llmg_1854, kpm:KPHS_10650, kqu:AVR78_22830, ndp:E2C04_08820, mtuh:I917_06110, kpm:KPHS_16370, kqv:B8P98_17770, kqv:B8P98_02840, pbf:CFX0092_A3388, kpn:KPN_03462, kva:Kvar_3975, rha:RHA1_ro06665, kpe:KPK_1965, kpn:KPN_03746, hco:LOKO_02855, kpn:KPN_02379, azd:CDA09_17720, kqv:B8P98_08870, ruk:A4V00_00365, kpn:KPN_03120, glj:GKIL_3835, kpn:KPN_00142